Pathway: mRNA surveillance pathway - Candidatus Nitrososphaera gargensis
KEGG pathway nga03015
Organism: Candidatus Nitrososphaera gargensis (Prokaryotes > Archaea > Nitrososphaerota > Nitrososphaera)
The steps and any description are KEGG's general ones. This genome's genes are matched to them by orthology.
Class: Genetic Information Processing > Translation

The mRNA surveillance pathway is a quality control mechanism that detects and degrades abnormal mRNAs. These pathways include nonsense-mediated mRNA decay (NMD), nonstop mRNA decay (NSD), and no-go decay (NGD). NMD is a mechanism that eliminates mRNAs containing premature translation-termination codons (PTCs). In vertebrates, PTCs trigger efficient NMD when located upstream of an exon junction complex (EJC). Upf3, together with Upf1 and Upf2, may signal the presence of the PTC to the 5'end of the transcript, resulting in decapping and rapid exonucleolytic digestion of the mRNA. In the NSD pathway, which targets mRNAs lacking termination codons, the ribosome is believed to translate through the 3' untranslated region and stall at the end of the poly(A) tail. NSD involves an eRF3-like protein, Ski7p, which is hypothesized to bind the empty A site of the ribosome and recruit the exosome to degrade the mRNA from the 3' end. NGD targets mRNAs with stalls in translation elongation for endonucleolytic cleavage in a process involving the Dom34 and Hbs1 proteins.

Genes:
- prf1 (Ngar_c16890): peptide chain release factor subunit 1 [K03265]
- pelA (Ngar_c14640): protein pelota [K06965]
